Satyrvirus sp.

Carbohydrate-active enzymes of this genome, by CAZy family (locus or protein name [GenBank protein]).
Taxonomy ID: 2487771
Lineage: Viruses; Varidnaviria; Bamfordvirae; Nucleocytoviricota; Megaviricetes; Imitervirales; Orthomivirineae; Mimiviridae; Megamimivirinae; unclassified Megamimivirinae
Glycoside Hydrolases (GH) in 4 proteins; GlycosylTransferases (GT) in 5 proteins; Carbohydrate-Binding Modules (CBM) in 2 proteins

GH18+CBM2
  Satyrvirus21_9 (fragment) [AYV85525.1]
GH32
  Satyrvirus1_13 [AYV84927.1]
  Satyrvirus24_17 [AYV85593.1]
GHnc
  Satyrvirus28_3 [AYV85645.1]
GT2
  Satyrvirus18_13 [AYV85476.1]
  Satyrvirus34_8 [AYV85728.1]
GT25
  Satyrvirus1_18 (fragment) [AYV84932.1]
GT32
  Satyrvirus31_10 [AYV85696.1]
  Satyrvirus14_6 (fragment) [AYV85390.1]
CBM48
  Satyrvirus2_55 [AYV85044.1]